Sec pathway in Candidatus Velamenicoccus archaeovorus LiM

Genome GCF_004102945.1 (Other_Bacteria); 5 of 9 orthologous groups present.

- SecA, Preprotein translocase subunit SecA (COG0653): BU251_RS00160 (WP_128698900.1, 39686 aa), BU251_RS06980 (WP_128700333.1, 949 aa)
- SecE, Preprotein translocase subunit SecE (COG0690): BU251_RS02970 (WP_128699415.1, 67 aa)
- SecG, Protein translocase subunit SecG (COG1314): BU251_RS03985 (WP_128699602.1, 145 aa)
- SecY, Preprotein translocase subunit SecY (COG0201): BU251_RS03130 (WP_128699445.1, 448 aa)
- YidC, Membrane protein insertase Oxa1/YidC/SpoIIIJ (COG0706): BU251_RS09350 (WP_128700913.1, 519 aa)
Not found in this genome: SecB (COG1952), Srp (COG0541), FtsY (COG0552), Oxa1 (COG1422)
